MapMan bin: Photosynthesis > photophosphorylation > photosystem I > LHC-I complex > component LHCa4
Species: Lonicera japonica
Database: MapMan bin assignment (PLAZA 5.0)
Identifier: 1.1.4.1.4
Parent bin: Photosynthesis > photophosphorylation > photosystem I > LHC-I complex

Genes assigned to this bin (2):
- Lj5A110G119
- Lj9A465T66
